Ubiquinone biosynthesis in Marinilactibacillus 15R

Genome GCF_001895285.1 (Bacilli); 1 of 9 orthologous groups present.

- AarF, Probable protein kinase of UbiI (COG0661): BKP56_RS06115 (WP_072694274.1, 532 aa)
Not found in this genome: UbiC (COG3161), UbiA (COG0382), UbiD (COG0043), UbiX (COG0163), UbiH (COG0654), UbiG (COG2227), COQ7 (COG2941), COQ4 (COG5031)
